Methylglyoxal degradation in Colwellia demingiae

Class: Secondary metabolite metabolism. Proteins placed by automatic annotation (unreviewed entries).

Sub-pathway: (R)-lactate from methylglyoxal
Step 1 of 2: lactoylglutathione lyase (EC 4.4.1.5). Genes: gloA (ESZ36_15055, A0A5C6QDC8)
  (R)-S-lactoylglutathione = methylglyoxal + glutathione [RHEA:19069]
Step 2 of 2: hydroxyacylglutathione hydrolase (EC 3.1.2.6). Genes: gloB (ESZ36_01645, A0A5C6QTM2)
  an S-(2-hydroxyacyl)glutathione + H2O = a 2-hydroxy carboxylate + glutathione + H(+) [RHEA:21864]
